One subsystem of EMBL GEMs Belliella baltica DSM 15883, a genome-scale metabolic model of Belliella baltica DSM 15883: 3 reactions and 2 genes.
The model file names no subsystems; reactions are grouped by the subsystem or pathway that their identifiers have in BiGG, VMH, KEGG or MetaCyc, so a group may be only a fragment of its pathway.

1. 3  nucleotidase  3  AMP, EC 3.1.3.6
   H2O + 3'-AMP -> Adenosine + Phosphate  (cytosol)
   Genes: WP_014774284.1

2. Deoxycytidine kinase, EC 2.7.1.145, 2.7.1.213, 2.7.1.74
   ATP + Deoxycytidine -> ADP + DCMP + H+  (cytosol)
   Genes: WP_014773411.1

3. Uricase, EC 1.7.3.3
   2 H2O + O2 + Urate -> Allantoin + CO2 + Hydrogen peroxide  (cytosol)

Genes: WP_014774284.1, WP_014773411.1

Subsystem: Nucleotides and nucleic acids